Organism: Thermococcus siculi. Proteins placed by automatic annotation (unreviewed entries).

Sub-pathway: (S)-tetrahydrodipicolinate from L-aspartate
Step 3 of 4: 4-hydroxy-tetrahydrodipicolinate synthase (EC 4.3.3.7). Genes: dapA (A3L11_09650, A0A2Z2MM76)
  L-aspartate 4-semialdehyde + pyruvate = (2S,4S)-4-hydroxy-2,3,4,5-tetrahydrodipicolinate + H2O + H(+) [RHEA:34171]

Pathway: L-lysine biosynthesis via DAP pathway (amino-acid biosynthesis) in Thermococcus siculi.
